One subsystem of AGORA2 Halococcus morrhuae DSM1307, a genome-scale metabolic model of Halococcus morrhuae DSM1307, version 2.01: 11 reactions and 13 genes.
Reactions are grouped by the subsystem they have in other AGORA2 strains.

reaction | equation | compartment | EC | gene rule | PMID
adenylsuccinate lyase | N6-(1,2-Dicarboxyethyl)-AMP ⇌ AMP + Fumarate | cytoplasm | 4.3.2.2 | g.224181.CDS.1247 or g.224181.CDS.1247 | -
adenylosuccinate lyase | (S)-2-[5-Amino-1-(5-phospho-D-ribosyl)imidazole-4-carboxamido]succinate ⇌ 5-Amino-1-(5-Phospho-D-ribosyl)imidazole-4-carboxamide + Fumarate | cytoplasm | 4.3.2.2 | g.224181.CDS.1247 or g.224181.CDS.1247 | -
Phosphoribosylaminoimidazolecarboxamide Formyltransferase | 10-Formyltetrahydrofolate + 5-Amino-1-(5-Phospho-D-ribosyl)imidazole-4-carboxamide ⇌ 5-Formamido-1-(5-phospho-D-ribosyl)imidazole-4-carboxamide + 5,6,7,8-Tetrahydrofolate | cytoplasm | 2.1.2.3 | g.224181.CDS.1381 and unknown gene | -
IMP Cyclohydrolase | H2O + IMP ⇌ 5-Formamido-1-(5-phospho-D-ribosyl)imidazole-4-carboxamide | cytoplasm | 2.1.2.3, 3.5.4.10 | (unknown gene and g.224181.CDS.1381) or g.224181.CDS.1624 | -
Glutamine Phosphoribosyldiphosphate Amidotransferase | L-glutamine + H2O + 5-Phospho-alpha-D-ribose 1-diphosphate → L-glutamate + Diphosphate + 5-Phospho-beta-D-ribosylamine | cytoplasm | 2.4.2.14 | g.224181.CDS.2050 or g.224181.CDS.2986 | -
phosphoribosylglycinamide synthetase | ATP + Glycine + 5-Phospho-beta-D-ribosylamine → ADP + N1-(5-Phospho-D-ribosyl)glycinamide + H+ + phosphate | cytoplasm | 6.3.4.13 | g.224181.CDS.1044 | -
phosphoribosylglycinamide formyltransferase, irreversible | 10-Formyltetrahydrofolate + N1-(5-Phospho-D-ribosyl)glycinamide → N2-Formyl-N1-(5-phospho-D-ribosyl)glycinamide + H+ + 5,6,7,8-Tetrahydrofolate | cytoplasm | 2.1.2.2 | g.224181.CDS.1381 or g.224181.CDS.1381 | -
Phosphoribosylformylglycinamidine Synthase | ATP + N2-Formyl-N1-(5-phospho-D-ribosyl)glycinamide + L-glutamine + H2O → ADP + 2-(Formamido)-N1-(5-phospho-D-ribosyl)acetamidine + L-glutamate + H+ + phosphate | cytoplasm | 6.3.5.3 | g.224181.CDS.301 and g.224181.CDS.493 and g.224181.CDS.2240 | -
phosphoribosylaminoimidazole synthase | ATP + 2-(Formamido)-N1-(5-phospho-D-ribosyl)acetamidine → ADP + 5-amino-1-(5-phospho-D-ribosyl)imidazole + 2 H+ + phosphate | cytoplasm | 6.3.3.1 | g.224181.CDS.1988 or g.224181.CDS.1988 | -
Phosphoribosylaminoimidazole carboxylase | 5-amino-1-(5-phospho-D-ribosyl)imidazole + ATP + Bicarbonate → 5-amino-1-(5-phospho-D-ribosyl)imidazole-4-carboxylate + ADP + H+ + phosphate | cytoplasm | 4.1.1.21 | g.224181.CDS.2748 and g.224181.CDS.2915 | -
phosphoribosylaminoimidazolesuccinocarboxamide synthase | 5-amino-1-(5-phospho-D-ribosyl)imidazole-4-carboxylate + L-aspartate + ATP → (S)-2-[5-Amino-1-(5-phospho-D-ribosyl)imidazole-4-carboxamido]succinate + ADP + H+ + phosphate | cytoplasm | 6.3.2.6 | g.224181.CDS.949 or g.224181.CDS.1988 | -

Subsystem: Purine synthesis